EMBL GEMs Cellulophaga fucicola DSM 24786: Alanine and Aspartate Metabolism
Organism: Cellulophaga fucicola DSM 24786
7 reactions and 8 genes.
The model file names no subsystems; reactions are grouped by the subsystem or pathway that their identifiers have in BiGG, VMH, KEGG or MetaCyc, so a group may be only a fragment of its pathway.

1. Alanine racemase (ALAR), EC 5.1.1.1
   L-Alanine ⇌ D-Alanine  (cytosol)
   Genes: WP_072303916.1

2. D-Amino acid dehydrogenase (DAAD), EC 1.4.99.1
   D-Alanine + Flavin adenine dinucleotide oxidized + H2O → Flavin adenine dinucleotide reduced + Ammonium + Pyruvate  (cytosol)
   Genes: WP_072302225.1

3. L-alanine transaminase (ALATA_L), EC 2.6.1.2
   2-Oxoglutarate + L-Alanine ⇌ L-Glutamate + Pyruvate  (cytosol)
   Genes: WP_072302748.1

4. Aspartate transaminase (ASPTA), EC 2.6.1.1
   2-Oxoglutarate + L-Aspartate ⇌ L-Glutamate + Oxaloacetate  (cytosol)
   Genes: WP_072302748.1 or WP_072303356.1 or WP_072305026.1

5. L-asparaginase (ASNNpp), EC 3.5.1.38
   L-Asparagine + H2O → L-Aspartate + Ammonium  (periplasm)
   Genes: WP_072303794.1

6. L-asparaginase (ASNN), EC 3.5.1.38
   L-Asparagine + H2O → L-Aspartate + Ammonium  (cytosol)
   Genes: WP_072303491.1 or WP_072303794.1

7. Asparagine synthase (glutamine-hydrolysing) (ASNS1), EC 6.3.5.4
   L-Aspartate + ATP + L-Glutamine + H2O → AMP + L-Asparagine + L-Glutamate + H+ + Diphosphate  (cytosol)
   Genes: WP_072303049.1